Organism: Beta vulgaris subsp. vulgaris
Source: MapMan bin assignment (MapMan store resource 534)

Genes assigned to this bin (1):
- bv9_223120_swup

MapMan bin: Protein biosynthesis > ribosome biogenesis > small ribosomal subunit (SSU) > SSU proteome > component eS12
Identifier: 17.1.3.1.16
Parent bin: Protein biosynthesis > ribosome biogenesis > small ribosomal subunit (SSU) > SSU proteome
